IMP biosynthesis via salvage pathway in Actinophytocola oryzae

Class: Purine metabolism. Proteins placed by automatic annotation (unreviewed entries).

Sub-pathway: IMP from hypoxanthine
Step 1 of 1: hypoxanthine phosphoribosyltransferase (EC 2.4.2.8). Genes: CLV71_12287 (A0A4R7UX79)
  GMP + diphosphate = guanine + 5-phospho-alpha-D-ribose 1-diphosphate [RHEA:25424]
  IMP + diphosphate = hypoxanthine + 5-phospho-alpha-D-ribose 1-diphosphate [RHEA:17973]
